# Phytohormone action > jasmonic acid > perception and signal transduction > receptor complex > component JAZ

Organism: Durio zibethinus
Source: MapMan bin assignment (PLAZA 5.0)

Genes assigned to this bin (2):
- Duzib168G2328
- Duzib192G0491

Identifier: 11.7.2.1.2
Parent bin: Phytohormone action > jasmonic acid > perception and signal transduction > receptor complex
